LPS lipid A biosynthesis in Bifidobacterium stellenboschense

Class: Bacterial outer membrane biogenesis. Proteins placed by automatic annotation (unreviewed entries).

Member: UDP-N-acetylglucosamine diphosphorylase (EC 2.7.7.23); glucosamine-1-phosphate N-acetyltransferase (EC 2.3.1.157). Genes: glmU (BSTEL_0451, A0A087DZT6)
  N-acetyl-alpha-D-glucosamine 1-phosphate + UTP + H(+) = UDP-N-acetyl-alpha-D-glucosamine + diphosphate [RHEA:13509]
  alpha-D-glucosamine 1-phosphate + acetyl-CoA = N-acetyl-alpha-D-glucosamine 1-phosphate + CoA + H(+) [RHEA:13725]
